A KEGG organism pathway
Organism: Gossypium arboreum (tree cotton) (Eukaryotes > Plants > Eudicots > Mallow family)
Genes are placed on KEGG's reference pathway by orthology. The organism may not use every step.

[Reaction sequence 1 (genes listed for only part of it)]
Step 1: D-Galactose <=> alpha-D-Galactose (R10619, EC 5.1.3.3). Catalysed by aldose 1-epimerase: 108455587, 108455589, 108457989, 108461156, 108462168.
Step 2: alpha-D-Galactose => alpha-D-Galactose 1-phosphate. Reaction R01092. No gene is listed for this step.
Step 3: alpha-D-Galactose 1-phosphate + UDP-glucose <=> UDP-alpha-D-galactose + D-Glucose 1-phosphate. UDP-glucose + alpha-D-Galactose 1-phosphate <=> D-Glucose 1-phosphate + UDP-alpha-D-galactose (R00955, EC 2.7.7.12). Catalysed by UDPglucose--hexose-1-phosphate uridylyltransferase: 108466072, 108473624.
Step 4: UDP-alpha-D-galactose <=> UDP-glucose. UDP-glucose <=> UDP-alpha-D-galactose (R00291, EC 5.1.3.2). Catalysed by UDP-glucose 4-epimerase: 108455803, 108458503, 108459730, 108463832, 108466515, 108466573, 108467819, 108482025, 108483676.

[Further reactions]
  D-Tagatose 6-phosphate <=> D-Tagatose 1,6-bisphosphate. D-Tagatose 6-phosphate + ATP <=> D-Tagatose 1,6-bisphosphate + ADP (R03236, EC 2.7.1.11). Catalysed by 6-phosphofructokinase 1: 108453724, 108459956, 108461379, 108462462, 108466449, 108485440, 108486422, 108486656.
  D-Tagatose 6-phosphate <=> D-Tagatose 1,6-bisphosphate. CTP + D-Tagatose 6-phosphate <=> CDP + D-Tagatose 1,6-bisphosphate (R03237, EC 2.7.1.11). Catalysed by 6-phosphofructokinase 1: 108453724, 108459956, 108461379, 108462462, 108466449, 108485440, 108486422, 108486656.
  D-Tagatose 6-phosphate <=> D-Tagatose 1,6-bisphosphate. UTP + D-Tagatose 6-phosphate <=> UDP + D-Tagatose 1,6-bisphosphate (R03238, EC 2.7.1.11). Catalysed by 6-phosphofructokinase 1: 108453724, 108459956, 108461379, 108462462, 108466449, 108485440, 108486422, 108486656.
  D-Tagatose 6-phosphate <=> D-Tagatose 1,6-bisphosphate. ITP + D-Tagatose 6-phosphate <=> IDP + D-Tagatose 1,6-bisphosphate (R03239, EC 2.7.1.11). Catalysed by 6-phosphofructokinase 1: 108453724, 108459956, 108461379, 108462462, 108466449, 108485440, 108486422, 108486656.
  alpha-D-Galactose 1-phosphate <=> UDP-alpha-D-galactose. UTP + alpha-D-Galactose 1-phosphate <=> Diphosphate + UDP-alpha-D-galactose (R00502, EC 2.7.7.64). Catalysed by UDP-sugar pyrophosphorylase: 108462975, 108467534.
  Lactose => alpha-D-Glucose + D-Galactose. Lactose + H2O <=> alpha-D-Glucose + D-Galactose (R01678, EC 3.2.1.23). Catalysed by beta-galactosidase: 108486379; beta-galactosidase: 108452250.
  alpha-D-Glucose <=> alpha-D-Glucose 6-phosphate. ATP + alpha-D-Glucose <=> ADP + alpha-D-Glucose 6-phosphate (R01786, EC 2.7.1.1). Catalysed by hexokinase: 108452478, 108454357, 108458241, 108463991, 108479049, 108486157, 108488784, 108489843.
  Galactan => D-Galactose. Galactan + H2O <=> D-Galactose + Galactan (R01105, EC 3.2.1.23). Catalysed by beta-galactosidase: 108486379.
  UDP-alpha-D-galactose => alpha-D-Galactosyl-(1->3)-1D-myo-inositol. UDP-alpha-D-galactose + myo-Inositol <=> UDP + alpha-D-Galactosyl-(1->3)-1D-myo-inositol (R01192, EC 2.4.1.123). Catalysed by inositol 3-alpha-galactosyltransferase: 108455217, 108462909, 108463274, 108463498, 108472415, 108484271.
  alpha-D-Galactosyl-(1->3)-1D-myo-inositol <=> D-Galactose + myo-Inositol. alpha-D-Galactosyl-(1->3)-1D-myo-inositol + H2O <=> myo-Inositol + D-Galactose (R01194, EC 3.2.1.22). Catalysed by alpha-galactosidase: 108455123, 108457914, 108464386, 108474983, 108487221, 108489303.
  Sucrose + alpha-D-Galactosyl-(1->3)-1D-myo-inositol => Raffinose. alpha-D-Galactosyl-(1->3)-1D-myo-inositol + Sucrose <=> myo-Inositol + Raffinose (R02411, EC 2.4.1.82). Catalysed by raffinose synthase: 108456198, 108458088, 108461138, 108469558, 108483135, 108484601, 108488653.
  Raffinose => Sucrose. Raffinose + H2O <=> D-Galactose + Sucrose (R01103, EC 3.2.1.22). Catalysed by alpha-galactosidase: 108455123, 108457914, 108464386, 108474983, 108487221, 108489303.
  Sucrose => D-Glucose + D-Fructose. Sucrose + H2O <=> D-Fructose + D-Glucose (R00801, EC 3.2.1.20, 3.2.1.26). Catalysed by alpha-glucosidase: 108453528; beta-fructofuranosidase: 108455766, 108456599, 108464895, 108466496, 108468762, 108473423, 108473424, 108474674, 108479265, 108479892, 108480928.
  Raffinose => Melibiose. Raffinose + H2O <=> Melibiose + D-Fructose (R02410, EC 3.2.1.26). Catalysed by beta-fructofuranosidase: 108455766, 108456599, 108464895, 108466496, 108468762, 108473423, 108473424, 108474674, 108479265, 108479892, 108480928.
  Melibiose => D-Galactose + D-Glucose. Melibiose + H2O <=> D-Galactose + D-Glucose (R01101, EC 3.2.1.22). Catalysed by alpha-galactosidase: 108455123, 108457914, 108464386, 108474983, 108487221, 108489303.
  Raffinose => Stachyose. alpha-D-Galactosyl-(1->3)-1D-myo-inositol + Raffinose <=> myo-Inositol + Stachyose (R03418, EC 2.4.1.67). Catalysed by stachyose synthetase: 108478514.
  Stachyose => D-Galactose + Raffinose. Stachyose + H2O <=> Raffinose + D-Galactose (R03634, EC 3.2.1.22). Catalysed by alpha-galactosidase: 108455123, 108457914, 108464386, 108474983, 108487221, 108489303.
  Stachyose => D-Gal alpha 1->6D-Gal alpha 1->6D-Glucose. Stachyose + H2O <=> D-Gal alpha 1->6D-Gal alpha 1->6D-Glucose + D-Fructose (R03635, EC 3.2.1.26). Catalysed by beta-fructofuranosidase: 108455766, 108456599, 108464895, 108466496, 108468762, 108473423, 108473424, 108474674, 108479265, 108479892, 108480928.
  D-Gal alpha 1->6D-Gal alpha 1->6D-Glucose => Melibiose + D-Galactose. D-Gal alpha 1->6D-Gal alpha 1->6D-Glucose + H2O <=> D-Galactose + Melibiose (R05549, EC 3.2.1.22). Catalysed by alpha-galactosidase: 108455123, 108457914, 108464386, 108474983, 108487221, 108489303.
  D-Glucose 1-phosphate <=> UDP-glucose. UTP + D-Glucose 1-phosphate <=> Diphosphate + UDP-glucose (R00289, EC 2.7.7.64, 2.7.7.9). Catalysed by UTP--glucose-1-phosphate uridylyltransferase: 108466015, 108469784, 108474100, 108474443; UDP-sugar pyrophosphorylase: 108462975, 108467534.
  D-Glucose 1-phosphate <=> alpha-D-Glucose 6-phosphate (R00959, EC 5.4.2.2). Catalysed by phosphoglucomutase: 108467064, 108479839, 108483399.
  3-beta-D-Galactosyl-sn-glycerol <=> Glycerol + D-Galactose. 3-beta-D-Galactosyl-sn-glycerol + H2O <=> D-Galactose + Glycerol (R01104, EC 3.2.1.22). Catalysed by alpha-galactosidase: 108455123, 108457914, 108464386, 108474983, 108487221, 108489303.
  Epimelibiose <=> D-Mannose + D-Galactose. Epimelibiose + H2O <=> D-Mannose + D-Galactose (R01329, EC 3.2.1.22). Catalysed by alpha-galactosidase: 108455123, 108457914, 108464386, 108474983, 108487221, 108489303.
  Melibiitol <=> D-Sorbitol + D-Galactose. Melibiitol + H2O <=> D-Sorbitol + D-Galactose (R02926, EC 3.2.1.22). Catalysed by alpha-galactosidase: 108455123, 108457914, 108464386, 108474983, 108487221, 108489303.

Name of this pathway: Galactose metabolism - Gossypium arboreum (tree cotton)
KEGG pathway gab00052
Class: Metabolism > Carbohydrate metabolism
